IgSF CAM signaling - Brassica oleracea (wild cabbage)
KEGG pathway boe04517
Organism: Brassica oleracea (wild cabbage) (Eukaryotes > Plants > Eudicots > Mustard family)
The steps and any description are KEGG's general ones. This genome's genes are matched to them by orthology.

[Genes]
  106296158: shaggy-related protein kinase kappa [K03083; EC 2.7.11.26]
  106307426: shaggy-related protein kinase kappa [K03083; EC 2.7.11.26]
  106332241: mitogen-activated protein kinase kinase 6 [K04368; EC 2.7.12.2]
  106300887: mitogen-activated protein kinase 18 [K04371; EC 2.7.11.24]
  106309748: mitogen-activated protein kinase 13 [K04371; EC 2.7.11.24]
  106316983: mitogen-activated protein kinase 19 [K04371; EC 2.7.11.24]
  106318944: mitogen-activated protein kinase 16 [K04371; EC 2.7.11.24]
  106335222: mitogen-activated protein kinase 16-like [K04371; EC 2.7.11.24]
  106293295: rac-like GTP-binding protein ARAC6 [K04392]
  106293338: rac-like GTP-binding protein RHO1 [K04392]
  106298266: rac-like GTP-binding protein ARAC5 [K04392]
  106300071: rac-like GTP-binding protein ARAC5 [K04392]
  106302162: rac-like GTP-binding protein RHO1 [K04392]
  106304706: rac-like GTP-binding protein ARAC1 [K04392]
  106304860: rac-like GTP-binding protein ARAC7 [K04392]
  106306107: rac-like GTP-binding protein ARAC1 [K04392]
  106306360: rac-like GTP-binding protein ARAC4 [K04392]
  106306676: rac-like GTP-binding protein ARAC2 isoform X1 [K04392]
  106307048: rac-like GTP-binding protein ARAC3 isoform X1 [K04392]
  106309524: rac-like GTP-binding protein ARAC4 [K04392]
  106311710: rac-like GTP-binding protein RHO1 [K04392]
  106315442: rac-like GTP-binding protein ARAC10 isoform X1 [K04392]
  106318061: rac-like GTP-binding protein ARAC3 [K04392]
  106319112: rac-like GTP-binding protein ARAC1 isoform X1 [K04392]
  106322988: rac-like GTP-binding protein ARAC2 [K04392]
  106324887: rac-like GTP-binding protein ARAC10 isoform X1 [K04392]
  106327388: rac-like GTP-binding protein ARAC5 [K04392]
  106328552: rac-like GTP-binding protein ARAC3 [K04392]
  106330431: rac-like GTP-binding protein ARAC3 [K04392]
  106331623: rac-like GTP-binding protein ARAC10 [K04392]
  106335118: rac-like GTP-binding protein ARAC1 [K04392]
  106341210: rac-like GTP-binding protein ARAC9 [K04392]
  106328116: actin-related protein 2/3 complex subunit 5A [K05754]
  106339622: actin-related protein 2/3 complex subunit 4 isoform X1 [K05755]
  106312955: actin-related protein 2/3 complex subunit 3 isoform X1 [K05756]
  106331511: actin-related protein 2/3 complex subunit 1A-like [K05757]
  106342939: actin-related protein 2/3 complex subunit 1A [K05757]
  106293018: actin-related protein 2/3 complex subunit 2A [K05758]
  106303936: actin-related protein 2/3 complex subunit 2A-like [K05758]
  106339086: LOW QUALITY PROTEIN: actin-related protein 2/3 complex subunit 2B [K05758]
  106340193: actin-related protein 2/3 complex subunit 2B isoform X1 [K05758]
  106315642: afadin- and alpha-actinin-binding protein isoform X1 [K06085]
  106331417: afadin- and alpha-actinin-binding protein isoform X1 [K06085]
  106293810: 3-phosphoinositide-dependent protein kinase 2-like [K06276; EC 2.7.11.1]
  106313159: 3-phosphoinositide-dependent protein kinase 1 [K06276; EC 2.7.11.1]
  106323042: 3-phosphoinositide-dependent protein kinase 2 [K06276; EC 2.7.11.1]
  106300201: tubulin alpha-6 chain [K07374]
  106318519: tubulin alpha-3 chain isoform X1 [K07374]
  106318830: tubulin alpha-3 chain isoform X1 [K07374]
  106322046: tubulin alpha-3 chain-like [K07374]
  106327575: tubulin alpha-3 chain-like isoform X1 [K07374]
  106334604: tubulin alpha-2 chain [K07374]
  106334732: tubulin alpha-3 chain [K07374]
  106300450: tubulin beta-1 chain [K07375]
  106306087: tubulin beta-9 chain [K07375]
  106306244: tubulin beta-4 chain-like [K07375]
  106306335: tubulin beta-9 chain-like [K07375]
  106306400: tubulin beta-8 chain [K07375]
  106318126: tubulin beta-6 chain [K07375]
  106318679: tubulin beta-4 chain [K07375]
  106327023: tubulin beta-4 chain-like [K07375]
  106328101: tubulin beta-9 chain-like [K07375]
  106335184: tubulin beta-2 chain [K07375]
  106335340: tubulin beta-2 chain [K07375]
  106335424: tubulin beta-2 chain [K07375]
  106342240: tubulin beta chain [K07375]
  106342365: tubulin beta-7 chain-like [K07375]
  106342573: tubulin beta-7 chain [K07375]
  106293252: dynein light chain 1 [K10418]
  106300741: dynein light chain LC6 [K10418]
  106300874: dynein light chain 1 [K10418]
  106301618: dynein light chain 2 [K10418]
  106303792: dynein light chain 1 [K10418]
  106307495: dynein light chain LC6 [K10418]
  106307782: dynein light chain 1 [K10418]
  106325149: uncharacterized protein LOC106325149 [K10418]
  106325807: dynein light chain 2 [K10418]
  106332290: uncharacterized protein LOC106332290 [K10418]
  106333434: dynein light chain 1 [K10418]
  106343361: dynein light chain 1 [K10418]
  106301725: actin-related protein 2-like [K17260]
  106318480: actin-related protein 2 [K17260]
  106308060: actin-related protein 3 isoform X1 [K18584]
  106343982: actin-related protein 3 [K18584]
